Pathway: Linoleic acid metabolism - Odobenus rosmarus divergens (Pacific walrus)
KEGG pathway oro00591
Organism: Odobenus rosmarus divergens (Pacific walrus) (Eukaryotes > Animals > Mammals > Carnivora)
Projected from a reference pathway through KEGG orthologs, so not all of it need apply to this organism.
Class: Metabolism > Lipid metabolism

Reactions
* Phosphatidylcholine => Linoleate. Phosphatidylcholine + H2O <=> 1-Acyl-sn-glycero-3-phosphocholine + Linoleate (R07064, EC 3.1.1.4). Catalysed by secretory phospholipase A2: PLA2G2C (101366171), PLA2G5 (101366454), PLA2G3 (101366777), PLA2G1B (101369096), PLA2G2F (101371267), PLA2G2D (101371554), 101371862, PLA2G12A (101375978), 101377802, PLA2G12B (101385106); phospholipase B1, membrane-associated: PLB1 (101374070); cytosolic phospholipase A2: PLA2G4B (101362322), PLA2G4A (101374803), PLA2G4F (101377203), PLA2G4D (101377493), PLA2G4E (101386671); calcium-independent phospholipase A2: PLA2G6 (101377812); HRAS-like suppressor 3: 101384196.
* Linoleate => (9Z,11E)-(13S)-13-Hydroperoxyoctadeca-9,11-dienoic acid. Linoleate + Oxygen <=> (9Z,11E)-(13S)-13-Hydroperoxyoctadeca-9,11-dienoic acid (R03626, EC 1.13.11.33). Catalysed by arachidonate 15-lipoxygenase: 101379891, ALOX15 (101380189).
* Linoleate => 9(10)-EpOME. Linoleate + Oxygen + NADPH + H+ <=> 9(10)-EpOME + NADP+ + H2O (R07055, EC 1.14.14.1, 1.14.14.-). Catalysed by cytochrome P450 family 1 subfamily A2: 101381962; cytochrome P450 family 2 subfamily C: 101365057, 101365655, 101383285; cytochrome P450 family 2 subfamily E1: 101365364; cytochrome P450 family 2 subfamily J: 101382939; cytochrome P450 family 3 subfamily A: 101368110.
* Linoleate => 12(13)-EpOME. Linoleate + Oxygen + NADPH + H+ <=> 12(13)-EpOME + NADP+ + H2O (R07056, EC 1.14.14.1, 1.14.14.-). Catalysed by cytochrome P450 family 1 subfamily A2: 101381962; cytochrome P450 family 2 subfamily C: 101365057, 101365655, 101383285; cytochrome P450 family 2 subfamily E1: 101365364; cytochrome P450 family 2 subfamily J: 101382939; cytochrome P450 family 3 subfamily A: 101368110.
